Alpha-ribazole biosynthesis in Nonomuraea mesophila

Class: Nucleoside biosynthesis. Proteins placed by automatic annotation (unreviewed entries).

Sub-pathway: alpha-ribazole from 5,6-dimethylbenzimidazole
Step 1 of 2: nicotinate-nucleotide--dimethylbenzimidazole phosphoribosyltransferase (EC 2.4.2.21). Genes: cobT (E1295_33620, A0A4R5EU71)
  5,6-dimethylbenzimidazole + nicotinate beta-D-ribonucleotide = alpha-ribazole 5'-phosphate + nicotinate + H(+) [RHEA:11196]
